Organism: Trichlorobacter lovleyi SZ. Proteins placed by automatic annotation (unreviewed entries).

Sub-pathway: XMP from IMP
Step 1 of 1: IMP dehydrogenase (EC 1.1.1.205). Genes: guaB (Glov_1900, B3E1W6)
  IMP + NAD(+) + H2O = XMP + NADH + H(+) [RHEA:11708]

Pathway: XMP biosynthesis via de novo pathway (purine metabolism) in Trichlorobacter lovleyi SZ.
